Glutamate metabolism in Blastococcus massiliensis AP3
Subsystem of AGORA2 Blastococcus massiliensis AP3, a genome-scale metabolic model of Blastococcus massiliensis AP3, version 2.01. It holds 8 reactions and 12 genes.

1. glutamate racemase, EC 5.1.1.3
   D-Glutamate <=> L-glutamate  (cytosol)
   Genes: g.208017.CDS.392 or g.208017.CDS.3652

2. Glutamine Synthetase, EC 6.3.1.2
   ATP + L-glutamate + Ammonium => ADP + L-glutamine + H+ + phosphate  (cytosol)
   Genes: g.208017.CDS.217 or g.208017.CDS.554

3. glutaminase, EC 1.4.1.13, 1.4.7.1, 3.5.1.2, 3.5.1.38, 4.3.3.6, 6.3.4.2, 6.3.5.2, 6.3.5.4, 6.3.5.5
   L-glutamine + H2O => L-glutamate + Ammonium  (cytosol)
   Genes: (g.208017.CDS.3064 or g.208017.CDS.3075) or g.208017.CDS.404

4. glutamate dehydrogenase (NAD), EC 1.4.1.4
   L-glutamate + H2O + NAD+ => 2-Oxoglutarate + H+ + NADH + Ammonium  (cytosol)
   Genes: g.208017.CDS.2004

5. glutamate dehydrogenase (NADP), EC 1.4.1.4
   L-glutamate + H2O + NADP+ <=> 2-Oxoglutarate + H+ + NADPH + Ammonium  (cytosol)
   Genes: g.208017.CDS.2345

6. L-Glutamate:NADP+ oxidoreductase (transaminating), EC 1.4.1.13
   2 L-glutamate + NADP+ <=> 2-Oxoglutarate + L-glutamine + H+ + NADPH  (cytosol)
   Genes: g.208017.CDS.907 and g.208017.CDS.798

7. 1-pyrroline-5-carboxylate dehydrogenase, EC 1.5.1.12
   1-Pyrroline-5-carboxylate + 2 H2O + NAD+ => L-glutamate + H+ + NADH  (cytosol)
   Genes: g.208017.CDS.690

8. 1-pyrroline-5-carboxylate dehydrogenase, EC 1.5.1.12
   L-Glutamate 5-semialdehyde + H2O + NAD+ => L-glutamate + 2 H+ + NADH  (cytosol)
   Genes: g.208017.CDS.690